Organism: Deinococcus yavapaiensis KR-236. Proteins placed by automatic annotation (unreviewed entries).

Sub-pathway: N(2)-acetyl-L-ornithine from L-glutamate
Step 1 of 4: amino-acid N-acetyltransferase (EC 2.3.1.1); glutamate N-acetyltransferase (EC 2.3.1.35). Genes: argJ (DES52_109154, A0A318S6N4)
  L-glutamate + acetyl-CoA = N-acetyl-L-glutamate + CoA + H(+) [RHEA:24292]
  N(2)-acetyl-L-ornithine + L-glutamate = N-acetyl-L-glutamate + L-ornithine [RHEA:15349]
Step 2 of 4: acetylglutamate kinase (EC 2.7.2.8). Genes: argB (DES52_105204, A0A318SJV0)
  N-acetyl-L-glutamate + ATP = N-acetyl-L-glutamyl 5-phosphate + ADP [RHEA:14629]
Step 3 of 4: N-acetyl-gamma-glutamyl-phosphate reductase (EC 1.2.1.38). Genes: argC (DES52_109153, A0A318S4L7)
  N-acetyl-L-glutamate 5-semialdehyde + phosphate + NADP(+) = N-acetyl-L-glutamyl 5-phosphate + NADPH + H(+) [RHEA:21588]

Sub-pathway: carbamoyl phosphate from bicarbonate
Step 1 of 1: carbamoyl-phosphate synthase (glutamine-hydrolyzing) (EC 6.3.5.5). Genes: carA (DES52_11550, A0A318SED8)
  hydrogencarbonate + L-glutamine + 2 ATP + H2O = carbamoyl phosphate + L-glutamate + 2 ADP + phosphate + 2 H(+) [RHEA:18633]
  L-glutamine + H2O = L-glutamate + NH4(+) [RHEA:15889]
Step 1 of 1: carbamoyl-phosphate synthase (glutamine-hydrolyzing) (EC 6.3.5.5); carbamoyl-phosphate synthase (ammonia) (EC 6.3.4.16). Genes: carB (DES52_11557, A0A318S1D1)
  hydrogencarbonate + L-glutamine + 2 ATP + H2O = carbamoyl phosphate + L-glutamate + 2 ADP + phosphate + 2 H(+) [RHEA:18633]
  hydrogencarbonate + NH4(+) + 2 ATP = carbamoyl phosphate + 2 ADP + phosphate + 2 H(+) [RHEA:18029]

Sub-pathway: L-arginine from L-ornithine and carbamoyl phosphate
Step 2 of 3: argininosuccinate synthase (EC 6.3.4.5). Genes: argG (DES52_11555, A0A318S5N6)
  L-citrulline + L-aspartate + ATP = 2-(N(omega)-L-arginino)succinate + AMP + diphosphate + H(+) [RHEA:10932]
Step 3 of 3: argininosuccinate lyase (EC 4.3.2.1). Genes: argH (DES52_11553, A0A318S7W3)
  2-(N(omega)-L-arginino)succinate = fumarate + L-arginine [RHEA:24020]

Not placed at a step:
Other members. Genes: DES52_11841 (A0A318S1R4), argR (DES52_11566, A0A318S2T6)

Pathway: L-arginine biosynthesis (amino-acid biosynthesis) in Deinococcus yavapaiensis KR-236.
